MAPK signaling pathway - fly - Oryzias melastigma (Indian medaka)
KEGG pathway oml04013
Organism: Oryzias melastigma (Indian medaka) (Eukaryotes > Animals > Fishes > other Teleostei)
Genes are placed on KEGG's reference pathway by orthology. The organism may not use every step.
Class: Environmental Information Processing > Signal transduction

Interactions and regulation (reference wiring, genes placed by orthology)
Key: -> activation, -| inhibition, => induced expression, =| repressed expression, --- binding, -+- dissociation, ..> indirect effect, -/- lost interaction, ... state change.
egfra/112151354 [EGFR] -> shc1
shc1 -> sos2/112143420 [SOS]
sos2/112143420 [SOS] -> kras/zgc:55558
kras/zgc:55558 -> braf
braf --- ywhaz group (ywhaz, 112143398 [YWHAB_Q_Z], 112144834 [YWHAB_Q_Z], 112152008 [YWHAB_Q_Z], 112159120 [YWHAB_Q_Z])
braf phosphorylates map2k1
map2k1 phosphorylates mapk1/mapk3
mapk1/mapk3 -| cicb/cica; tle2b group (tle2b, tle2a, tle3a, tle3b, 112148413 [GRO], 112148879 [GRO]); etv7/etv6 (phosphorylation)
mapk1/mapk3 phosphorylates ets1
ets1 => prox3/prox1a/112158253 [PROX1]
tle2b group =| nr2e1
cicb/cica =| nr2e1
etv7/etv6 =| prox3/prox1a/112158253 [PROX1]
rasa1a -| kras/zgc:55558
ptpn11b/ptpn11a -> grb2b
grb2b -> sos2/112143420 [SOS]
spry2 -| grb2b
spry2 -> rasa3
rasa3 -| kras/zgc:55558
ppp2cab/112142055 [PPP2C] dephosphorylates ksr2 and braf
ksr2 --- ywhaz group
cnksr2a/112142601 [CNKSR2]/si:ch211-26b3.4 -> braf
cnksr2a/112142601 [CNKSR2]/si:ch211-26b3.4 --- samd10b/samd10a/samd12
ipo7 -> mapk1/mapk3
xpo1a/xpo1b -| etv7/etv6
siah1 --- tbl1x/112147481 [TBL1]/112150507 [TBL1]
siah1 -> ube2d4 group (ube2d4, ube2d2, 112137899 [UBE2D], 112160339 [UBE2D], 112162099 [UBE2D])
frk phosphorylates dok2
src/112144970 [SRC] phosphorylates dok2
tec phosphorylates dok2
rreb1a -| june/jun/112147409 [JUN]
june/jun/112147409 [JUN] => bmp4; pfn1/pfn2a/pfn2b; dusp10
dusp10 -| mapk9 group (mapk9, mapk8b, mapk8a, mapk10) (dephosphorylation)
mapk9 group phosphorylates june/jun/112147409 [JUN]
mapk9 group -| etv7/etv6 (phosphorylation)
etv7/etv6 =| bmp4; pfn1/pfn2a/pfn2b; dusp10
112146454 [RAC1]/112146455 [RAC1]/112154486 [RAC1] -> tnikb/112151658 [TNIK]; map3k9
tnikb/112151658 [TNIK] phosphorylates map3k9 and map3k7/112154196 [MAP3K7]
tnikb/112151658 [TNIK] --- traf6
traf6 --- map3k7/112154196 [MAP3K7]
map3k7/112154196 [MAP3K7] phosphorylates map2k7 and map2k4a/map2k4b
map2k4a/map2k4b phosphorylates mapk9 group
map2k7 phosphorylates mapk9 group
map3k9 phosphorylates map2k7
ppm1bb/ppm1ba -| map3k9; map3k7/112154196 [MAP3K7] (dephosphorylation)
strn3 group (strn3, strn4, 112143523 [STRN1_3_4], 112161783 [STRN1_3_4]) --- mapk9 group; map2k7; june/jun/112147409 [JUN]
cyld2 group (cyld2, cyldl, cyld3, cyld) -> traf6
tab2 --- traf6; map3k7/112154196 [MAP3K7]
bmp4 -> bmpr1ba/bmpr1bb
bmpr1ba/bmpr1bb ..> mapk14b group (mapk14b, mapk12a, mapk14a, mapk13, mapk12b, mapk11, zgc:171775)
mapk14b group phosphorylates atf2 and mef2aa
mapk14b group => tbx2b/112142773 [TBX2] (indirect effect)
atf2 => duox
mef2aa => sod2

Genes
ets1 (112149874): protein C-ets-1 isoform X1 [K02678]
112143420: son of sevenless homolog 1 [K03099]
sos2 (112148171): son of sevenless homolog 2 [K03099]
traf6 (112161172): TNF receptor-associated factor 6 [K03175; EC 2.3.2.27]
etv7 (112159193): transcription factor ETV7 [K03211]
etv6 (112160264): transcription factor ETV6 isoform X1 [K03211]
rasa1a (112148354): Ras GTPase-activating protein 1 [K04352]
egfra (112147305): epidermal growth factor receptor [K04361; EC 2.7.10.1]
112151354: melanoma receptor tyrosine-protein kinase [K04361; EC 2.7.10.1]
grb2b (112146681): growth factor receptor-bound protein 2b [K04364]
braf (112154271): serine/threonine-protein kinase B-raf [K04365; EC 2.7.11.1]
map2k1 (112152131): dual specificity mitogen-activated protein kinase kinase 1 [K04368; EC 2.7.12.2]
mapk1 (112136385): mitogen-activated protein kinase 1 [K04371; EC 2.7.11.24]
mapk3 (112146278): mitogen-activated protein kinase 3 [K04371; EC 2.7.11.24]
112142055: serine/threonine-protein phosphatase 2A catalytic subunit beta isoform [K04382; EC 3.1.3.16]
ppp2cab (112142644): serine/threonine-protein phosphatase 2A catalytic subunit alpha isoform [K04382; EC 3.1.3.16]
112146454: ras-related C3 botulinum toxin substrate 1 [K04392]
112146455: ras-related C3 botulinum toxin substrate 1 [K04392]
112154486: ras-related C3 botulinum toxin substrate 1 [K04392]
tab2 (112158259): TGF-beta-activated kinase 1 and MAP3K7-binding protein 2 [K04404]
map3k9 (112148179): mitogen-activated protein kinase kinase kinase 9 [K04417; EC 2.7.11.25]
si:ch211-1i11.3 (112143789): mitogen-activated protein kinase kinase kinase 5 isoform X1 [K04426; EC 2.7.11.25]
map3k5 (112157978): mitogen-activated protein kinase kinase kinase 5 [K04426; EC 2.7.11.25]
112154196: mitogen-activated protein kinase kinase kinase 7 [K04427; EC 2.7.11.25]
map3k7 (112158233): mitogen-activated protein kinase kinase kinase 7 isoform X2 [K04427; EC 2.7.11.25]
map3k4 (112161704): mitogen-activated protein kinase kinase kinase 4 isoform X1 [K04428; EC 2.7.11.25]
map2k4a (112146279): dual specificity mitogen-activated protein kinase kinase 4a isoform X1 [K04430; EC 2.7.12.2]
map2k4b (112153869): dual specificity mitogen-activated protein kinase kinase 4b isoform X1 [K04430; EC 2.7.12.2]
map2k7 (112157187): dual specificity mitogen-activated protein kinase kinase 7 isoform X1 [K04431; EC 2.7.12.2]
mapk9 (112153234): mitogen-activated protein kinase 9 [K04440; EC 2.7.11.24]
mapk8b (112154188): mitogen-activated protein kinase 8 isoform X1 [K04440; EC 2.7.11.24]
mapk8a (112161471): mitogen-activated protein kinase 8 isoform X1 [K04440; EC 2.7.11.24]
mapk10 (112163450): mitogen-activated protein kinase 10 isoform X2 [K04440; EC 2.7.11.24]
mapk14b (112139315): mitogen-activated protein kinase 14B isoform X1 [K04441; EC 2.7.11.24]
mapk12a (112152089): mitogen-activated protein kinase 12 isoform X1 [K04441; EC 2.7.11.24]
zgc:171775 (112158679): STKc_p38 domain-containing protein [K04441; EC 2.7.11.24]
mapk14a (112158855): mitogen-activated protein kinase 14A isoform X2 [K04441; EC 2.7.11.24]
mapk13 (112159424): mitogen-activated protein kinase 13 [K04441; EC 2.7.11.24]
mapk12b (112160268): mitogen-activated protein kinase 12b isoform X2 [K04441; EC 2.7.11.24]
mapk11 (112160269): mitogen-activated protein kinase 11 isoform X1 [K04441; EC 2.7.11.24]
june (112144196): junE proto-oncogene, AP-1 transcription factor subunit [K04448]
112147409: transcription factor AP-1 [K04448]
jun (112150898): transcription factor AP-1 [K04448]
atf2 (112155414): cyclic AMP-dependent transcription factor ATF-2 isoform X2 [K04450]
ppm1bb (112154220): protein phosphatase 1bb isoform X1 [K04461; EC 3.1.3.16]
ppm1ba (112161857): protein phosphatase 1B [K04461; EC 3.1.3.16]
112148413: transducin-like enhancer protein 1 isoform X1 [K04497]
112148879: transducin-like enhancer protein 4 [K04497]
tle2b (112150488): transducin-like enhancer protein 4 isoform X1 [K04497]
tle2a (112150491): transducin-like enhancer protein 2a isoform X1 [K04497]
tle3a (112152363): transducin-like enhancer protein 3-A isoform X1 [K04497]
tle3b (112160726): transducin-like enhancer protein 3-B isoform X1 [K04497]
siah1 (112152108): E3 ubiquitin-protein ligase Siah1 isoform X1 [K04506; EC 2.3.2.27]
112147481: F-box-like/WD repeat-containing protein TBL1XR1 [K04508]
112150507: F-box-like/WD repeat-containing protein TBL1XR1 [K04508]
tbl1x (112154892): F-box-like/WD repeat-containing protein TBL1X [K04508]
sod2 (112157965): superoxide dismutase [Mn], mitochondrial [K04564; EC 1.15.1.1]
bmp4 (112149693): bone morphogenetic protein 4 [K04662]
112144970: proto-oncogene tyrosine-protein kinase Src isoform X1 [K05704; EC 2.7.10.2]
src (112158705): proto-oncogene tyrosine-protein kinase Src isoform X1 [K05704; EC 2.7.10.2]
pfn1 (112141477): profilin-1 [K05759]
pfn2a (112147403): profilin 2 like isoform X1 [K05759]
pfn2b (112150123): profilin-2 isoform X1 [K05759]
shc1 (112143897): SHC-transforming protein 1 isoform X1 [K06279]
112137899: ubiquitin-conjugating enzyme E2 2 isoform X2 [K06689; EC 2.3.2.23]
ube2d4 (112148489): ubiquitin-conjugating enzyme E2 D4 isoform X1 [K06689; EC 2.3.2.23]
ube2d2 (112153051): ubiquitin-conjugating enzyme E2 D2 isoform X1 [K06689; EC 2.3.2.23]
112160339: ubiquitin-conjugating enzyme E2 D2 [K06689; EC 2.3.2.23]
112162099: ubiquitin-conjugating enzyme E2 D4 [K06689; EC 2.3.2.23]
ptpn11b (112159720): tyrosine-protein phosphatase non-receptor type 11b isoform X1 [K07293; EC 3.1.3.48]
ptpn11a (112162955): tyrosine-protein phosphatase non-receptor type 11 [K07293; EC 3.1.3.48]
tec (112156255): tyrosine-protein kinase Tec [K07364; EC 2.7.10.2]
zgc:55558 (112146394): GTPase HRas [K07827]
kras (112152425): GTPase KRas isoform X1 [K07827]
nr2e1 (112157663): nuclear receptor subfamily 2 group E member 1 [K08545]
cyld2 (112144506): ubiquitin carboxyl-terminal hydrolase CYLD [K08601; EC 3.4.19.12]
cyldl (112150560): ubiquitin carboxyl-terminal hydrolase CYLD [K08601; EC 3.4.19.12]
cyld3 (112156437): ubiquitin carboxyl-terminal hydrolase CYLD [K08601; EC 3.4.19.12]
cyld (112161194): ubiquitin carboxyl-terminal hydrolase CYLD isoform X1 [K08601; EC 3.4.19.12]
112151658: traf2 and NCK-interacting protein kinase [K08840; EC 2.7.11.1]
tnikb (112152481): TRAF2 and NCK interacting kinase b isoform X1 [K08840; EC 2.7.11.1]
frk (112158412): tyrosine-protein kinase SRK2 [K08892; EC 2.7.10.2]
mef2aa (112152114): myocyte enhancer factor 2aa isoform X1 [K09260]
tbx2b (112136471): T-box transcription factor TBX2b isoform X1 [K10176]
112142773: T-box transcription factor TBX3 [K10176]
rasa3 (112160332): Ras GTPase-activating protein 3 [K12380]
duox (112152210): dual oxidase 1 [K13411; EC 1.6.3.1, 1.11.1.-]
bmpr1ba (112148815): bone morphogenetic protein receptor type-1B [K13578; EC 2.7.11.30]
bmpr1bb (112163021): bone morphogenetic protein receptor, type IBb [K13578; EC 2.7.11.30]
xpo1a (112156914): exportin-1 [K14290]
xpo1b (112161667): exportin-1 isoform X1 [K14290]
112143398: 14-3-3 protein beta/alpha-1 [K16197]
112144834: 14-3-3 protein beta/alpha-1 [K16197]
112152008: 14-3-3 protein zeta/delta [K16197]
112159120: 14-3-3 protein beta/alpha-1 [K16197]
ywhaz (112162254): 14-3-3 protein zeta/delta [K16197]
spry2 (112160017): protein sprouty homolog 2 [K17383]
112142601: connector enhancer of kinase suppressor of ras 2 isoform X1 [K17536]
cnksr2a (112151280): connector enhancer of kinase suppressor of ras 2 isoform X1 [K17536]
si:ch211-26b3.4 (112153301): connector enhancer of kinase suppressor of ras 2 isoform X1 [K17536]
strn3 (112137009): striatin-3 [K17608]
112143523: striatin [K17608]
strn4 (112149530): striatin-4 [K17608]
112161783: striatin isoform X1 [K17608]
ksr2 (112148190): kinase suppressor of Ras 2 isoform X1 [K18529; EC 2.7.11.1]
rreb1a (112151109): ras-responsive element-binding protein 1 isoform X1 [K20210]
prox3 (112155746): prospero homeobox 3 [K20211]
prox1a (112156690): prospero homeobox protein 1a isoform X2 [K20211]
112158253: prospero homeobox protein 1 [K20211]
dusp10 (112158340): dual specificity protein phosphatase 10 [K20216; EC 3.1.3.16, 3.1.3.48]
ipo7 (112160678): importin-7 [K20223]
cicb (112143620): protein capicua homolog isoform X1 [K20225]
cica (112163267): protein capicua homolog isoform X1 [K20225]
dok2 (112148935): docking protein 2 isoform X1 [K20234]
samd10b (112159116): sterile alpha motif domain-containing protein 10/12 [K28209]
samd10a (112159549): sterile alpha motif domain-containing protein 10/12 [K28209]
samd12 (112162698): sterile alpha motif domain-containing protein 10/12 [K28209]
